Toll and Imd signaling pathway - Marmota marmota marmota (Alpine marmot)
KEGG pathway mmma04624
Organism: Marmota marmota marmota (Alpine marmot) (Eukaryotes > Animals > Mammals > Rodents)
The steps and any description are KEGG's general ones. This genome's genes are matched to them by orthology.
Class: Organismal Systems > Immune system

## Interactions and regulation (reference wiring, genes placed by orthology)
  Key: -> activation, -| inhibition, => induced expression, =| repressed expression, --- binding, -+- dissociation, ..> indirect effect, -/- lost interaction, ... state change.
  Irak4 --- Myd88; Irak1
  Irak1 phosphorylates Nfkbia
  Nfkbia --- Rel
  Fbxw11/Btrc -> Nfkbia (ubiquitination)
  Duox1/Duox2 -> Hydrogen peroxide
  Map3k4 -> 107157178 [MAP2K3] (phosphorylation)
  107157178 [MAP2K3] -> Mapk14 group (Mapk14, Mapk13, 107134469 [P38], 107134485 [P38], 107160230 [P38]) (phosphorylation)
  Mapk14 group -> Atf2 (phosphorylation)
  Ube2d3 group (Ube2d3, Ube2d2, Ube2d4, Ube2d1, 107136667 [UBE2D], 107152502 [UBE2D]) --- Birc2/Birc3
  Birc2/Birc3 --- Ube2n
  Birc2/Birc3 --- Casp8 (ubiquitination)
  Casp8 --- Fadd
  Map3k7 -> Map2k7 (phosphorylation)
  Map3k7 --- Tab2
  Map2k7 -> Mapk8 group (Mapk8, Mapk10, Mapk9, 107144171 [JNK]) (phosphorylation)
  Ikbkb -> Nfkb1 (phosphorylation)
  Faf1 -| Nfkb1

## Genes
  Pglyrp2 (107145296): peptidoglycan recognition protein [K01446]
  Pglyrp1 (107151333): peptidoglycan recognition protein [K01446]
  107156609: peptidoglycan recognition protein [K01446]
  Pglyrp4 (107156781): peptidoglycan recognition protein [K01446]
  Fadd (107157044): FAS-associated death domain protein [K02373]
  Nfkb1 (107141352): nuclear factor NF-kappa-B p105 subunit isoform X1 [K02580]
  Fbxw11 (107148033): F-box and WD-40 domain protein 1/11 [K03362]
  Btrc (107149817): F-box and WD-40 domain protein 1/11 [K03362]
  Casp8 (107138607): caspase-8 isoform X1 [K04398; EC 3.4.22.61]
  Tab2 (107156048): TGF-beta-activated kinase 1 and MAP3K7-binding protein 2 isoform X1 [K04404]
  Map3k7 (107153854): mitogen-activated protein kinase kinase kinase 7 isoform X1 [K04427; EC 2.7.11.25]
  Map3k4 (107153105): mitogen-activated protein kinase kinase kinase 4 isoform X6 [K04428; EC 2.7.11.25]
  Map2k7 (107157355): dual specificity mitogen-activated protein kinase kinase 7 isoform X1 [K04431; EC 2.7.12.2]
  107157178: dual specificity mitogen-activated protein kinase kinase 3 isoform X1 [K04432; EC 2.7.12.2]
  107144171: LOW QUALITY PROTEIN: mitogen-activated protein kinase 8-like [K04440; EC 2.7.11.24]
  Mapk8 (107153372): mitogen-activated protein kinase 8 isoform X1 [K04440; EC 2.7.11.24]
  Mapk10 (107153644): mitogen-activated protein kinase 10 isoform X1 [K04440; EC 2.7.11.24]
  Mapk9 (107159793): mitogen-activated protein kinase 9 isoform X1 [K04440; EC 2.7.11.24]
  107134469: mitogen-activated protein kinase 12 isoform X1 [K04441; EC 2.7.11.24]
  107134485: mitogen-activated protein kinase 11 [K04441; EC 2.7.11.24]
  Mapk14 (107143838): mitogen-activated protein kinase 14 isoform X1 [K04441; EC 2.7.11.24]
  Mapk13 (107143841): mitogen-activated protein kinase 13 isoform X3 [K04441; EC 2.7.11.24]
  107160230: mitogen-activated protein kinase 12-like isoform X1 [K04441; EC 2.7.11.24]
  Jun (107141712): transcription factor Jun [K04448]
  Atf2 (107136939): LOW QUALITY PROTEIN: cyclic AMP-dependent transcription factor ATF-2 [K04450]
  Myd88 (107145496): myeloid differentiation primary response protein MyD88 [K04729]
  Irak1 (107160297): interleukin-1 receptor-associated kinase 1 isoform X1 [K04730; EC 2.7.11.1]
  Irak4 (107148556): interleukin-1 receptor-associated kinase 4 isoform X1 [K04733; EC 2.7.11.1]
  Nfkbia (107143750): NF-kappa-B inhibitor alpha [K04734]
  107136667: ubiquitin-conjugating enzyme E2 D4-like [K06689; EC 2.3.2.23]
  Ube2d3 (107141354): ubiquitin-conjugating enzyme E2 D3 isoform X2 [K06689; EC 2.3.2.23]
  Ube2d2 (107141594): ubiquitin-conjugating enzyme E2 D2 [K06689; EC 2.3.2.23]
  Ube2d4 (107146209): ubiquitin-conjugating enzyme E2 D4 isoform X1 [K06689; EC 2.3.2.23]
  107152502: ubiquitin-conjugating enzyme E2 D2-like [K06689; EC 2.3.2.23]
  Ube2d1 (107158201): ubiquitin-conjugating enzyme E2 D1 [K06689; EC 2.3.2.23]
  Ikbkb (107159633): inhibitor of nuclear factor kappa-B kinase subunit beta isoform X1 [K07209; EC 2.7.11.10]
  Rel (107137264): c-Rel proto-oncogene protein [K09254]
  Ank2 (107141404): ankyrin-2 [K09255]
  Ube2n (107139693): ubiquitin-conjugating enzyme E2 N [K10580; EC 2.3.2.23]
  Duox1 (107138131): dual oxidase 1 [K13411; EC 1.6.3.1, 1.11.1.-]
  Duox2 (107138136): dual oxidase 2 isoform X1 [K13411; EC 1.6.3.1, 1.11.1.-]
  Birc2 (107145909): baculoviral IAP repeat-containing protein 2 [K16060]
  Birc3 (107145910): baculoviral IAP repeat-containing protein 3 isoform X1 [K16060]
  Faf1 (107141782): FAS-associated factor 1 [K20703]
